MapMan bin: Nutrient uptake > metal homeostasis > copper > uptake transport
Species: Ceratophyllum demersum
Database: MapMan bin assignment (PLAZA 5.0)
Identifier: 25.4.3.2
Parent bin: Nutrient uptake > metal homeostasis > copper
Child terms with annotated genes: Nutrient uptake > metal homeostasis > copper > uptake transport > copper transporter (COPT) (2); Nutrient uptake > metal homeostasis > copper > uptake transport > copper chaperone (CCH) (1)

Nutrient uptake > metal homeostasis > copper > uptake transport > copper transporter (COPT) (2):
- CDE02G3205
- CDE04G1106

Nutrient uptake > metal homeostasis > copper > uptake transport > copper chaperone (CCH) (1):
- CDE02G1910
